Sec pathway in Desulfobacca acetoxidans DSM 11109

Genome GCF_000195295.1 (Thermodesulfobacteriota); 7 of 9 orthologous groups present.

- SecA, Preprotein translocase subunit SecA (COG0653): DESAC_RS13630 (WP_013707661.1, 840 aa)
- SecE, Preprotein translocase subunit SecE (COG0690): DESAC_RS15745 (WP_013706435.1, 110 aa)
- SecG, Protein translocase subunit SecG (COG1314): DESAC_RS09855 (WP_041284460.1, 104 aa)
- SecY, Preprotein translocase subunit SecY (COG0201): DESAC_RS07150 (WP_013706402.1, 437 aa)
- Srp, Signal recognition particle GTPase Srp/Ffh (COG0541): DESAC_RS03675 (WP_013705734.1, 445 aa)
- FtsY, Signal recognition particle GTPase FtsY (COG0552): DESAC_RS05100 (WP_013706008.1, 405 aa)
- YidC, Membrane protein insertase Oxa1/YidC/SpoIIIJ (COG0706): DESAC_RS04230 (WP_013705841.1, 566 aa)
Not found in this genome: SecB (COG1952), Oxa1 (COG1422)
